L-phenylalanine biosynthesis in Marinactinospora thermotolerans DSM 45154

Class: Amino-acid biosynthesis. Proteins placed by automatic annotation (unreviewed entries).

Sub-pathway: phenylpyruvate from prephenate
Step 1 of 1: prephenate dehydratase (EC 4.2.1.51). Genes: pheA (SAMN02745673_04388, A0A1T4T2Q3)
  prephenate + H(+) = 3-phenylpyruvate + CO2 + H2O [RHEA:21648]
